Purine metabolism in Saccharomyces cerevisiae S288C
Subsystem of PanModel (Yeast-Species-GEMs, pan), a genome-scale metabolic model of Saccharomyces cerevisiae S288C. It holds 80 reactions and 63 genes.

1. 3',5'-cyclic-nucleotide phosphodiesterase, EC 3.1.4.53
   3',5'-cyclic dAMP + H2O => dAMP + H+  (cytoplasm)
   Genes: PDE2 [YOR360C]

2. 3',5'-cyclic-nucleotide phosphodiesterase, EC 3.1.4.53
   3',5'-cyclic IMP + H2O => H+ + IMP  (cytoplasm)
   Genes: PDE2 [YOR360C]

3. 5'-nucleotidase (IMP), EC 3.1.3.99
   H2O + IMP => inosine + phosphate  (cytoplasm)
   Genes: ISN1 [YOR155C]

4. inosine phosphorylase, EC 2.4.2.1
   inosine + phosphate <=> alpha-D-ribose 1-phosphate(2-) + hypoxanthine  (cytoplasm)
   Genes: PNP1 [YLR209C]

5. phosphopentomutase, EC 5.4.2.2, 5.4.2.7
   alpha-D-ribose 1-phosphate(2-) <=> ribose-5-phosphate  (cytoplasm)
   Genes: PGM1 [YKL127W] or PRM15 [YMR278W]

6. phosphoribosylpyrophosphate synthetase, EC 2.7.6.1
   ATP + ribose-5-phosphate => AMP + H+ + PRPP  (cytoplasm)
   Genes: (PRS1 [YKL181W] and PRS4 [YBL068W]) or (PRS1 [YKL181W] and PRS3 [YHL011C]) or (PRS4 [YBL068W] and PRS5 [YOL061W])

7. adenine phosphoribosyltransferase, EC 2.4.2.7
   adenine + PRPP => AMP + diphosphate  (cytoplasm)
   Genes: APT2 [YDR441C] or APT1 [YML022W]

8. guanine phosphoribosyltransferase, EC 2.4.2.8
   guanine + PRPP => diphosphate + GMP  (cytoplasm)
   Genes: HPT1 [YDR399W]

9. guanylate kinase, EC 2.7.4.8
   ATP + GMP => ADP + GDP  (cytoplasm)
   Genes: GUK1 [YDR454C]

10. guanylate kinase (GMP:dATP), EC 2.7.4.8
   dATP + GMP <=> dADP + GDP  (cytoplasm)
   Genes: GUK1 [YDR454C]

11. nucleoside diphosphate kinase, EC 2.7.4.6
   ATP + dADP => ADP + dATP  (cytoplasm)
   Genes: YNK1 [YKL067W]

12. hypoxanthine phosphoribosyltransferase (Hypoxanthine), EC 2.4.2.8
   hypoxanthine + PRPP => diphosphate + IMP  (cytoplasm)
   Genes: HPT1 [YDR399W]

13. adenylosuccinate synthase, EC 6.3.4.4
   GTP + IMP + L-aspartate => adenylo-succinate + GDP + 2 H+ + phosphate  (cytoplasm)
   Genes: ADE12 [YNL220W]

14. adenylosuccinate lyase, EC 4.3.2.2
   adenylo-succinate <=> AMP + fumarate  (cytoplasm)
   Genes: ADE13 [YLR359W]

15. IMP dehydrogenase, EC 1.1.1.205
   H2O + IMP + NAD => H+ + NADH + xanthosine-5-phosphate  (cytoplasm)
   Genes: IMD4 [YML056C] or Metschnikowia_lockheadii@Seq_6129 or Metschnikowia_santaceciliae@Seq_3053 or Saccharomyces_kudriavzevii@Seq_2203 or yHMPu5000034866_Zygosaccharomyces_bisporus@Seq_2883 or yHMPu5000034890_Ogataea_ramenticola@Seq_2766 or yHMPu5000035301_Pichia_terricola@Seq_3803

16. GMP synthase, EC 6.3.5.2
   ATP + H2O + L-glutamine + xanthosine-5-phosphate => AMP + diphosphate + GMP + 2 H+ + L-glutamate  (cytoplasm)
   Genes: GUA1 [YMR217W]

17. inosine monophosphate cyclohydrolase, EC 2.1.2.3, 3.5.4.10
   phosphoribosyl-formamido-carboxamide <=> H2O + IMP  (cytoplasm)
   Genes: ADE17 [YMR120C]

18. phosphoribosylpyrophosphate amidotransferase, EC 2.4.2.14
   H2O + L-glutamine + PRPP => 5-phosphoribosylamine + diphosphate + L-glutamate  (cytoplasm)
   Genes: ADE4 [YMR300C]

19. phosphoribosylglycinamidine synthetase, EC 6.3.3.1, 6.3.4.13
   5-phosphoribosylamine + ATP + L-glycine => 5-phospho-ribosyl-glycineamide + ADP + H+ + phosphate  (cytoplasm)
   Genes: ADE57 [YGL234W]

20. glycinamide ribotide transformylase, EC 2.1.2.2
   10-formyl-THF + 5-phospho-ribosyl-glycineamide => 5'-phosphoribosyl-N-formylglycineamide + H+ + THF  (cytoplasm)
   Genes: ADE8 [YDR408C]

21. 5'-phosphoribosylformyl glycinamidine synthetase, EC 6.3.5.3
   5'-phosphoribosyl-N-formylglycineamide + ATP + H2O + L-glutamine => 5'-phosphoribosyl-N-formylglycineamidine + ADP + H+ + L-glutamate + phosphate  (cytoplasm)
   Genes: ADE6 [YGR061C]

22. phopshoribosylaminoimidazole synthetase, EC 6.3.3.1, 6.3.4.13
   5'-phosphoribosyl-N-formylglycineamidine + ATP => 5'-phosphoribosyl-5-aminoimidazole + ADP + 2 H+ + phosphate  (cytoplasm)
   Genes: ADE57 [YGL234W]

23. phosphoribosylaminoimidazole-carboxylase, EC 4.1.1.21
   5'-phosphoribosyl-5-aminoimidazole + ATP + CO2 + H2O => ADP + H+ + phosphate + phosphoribosyl-carboxy-aminoimidazole  (cytoplasm)
   Genes: ADE2 [YOR128C]

24. phosphoribosyl amino imidazolesuccinocarbozamide synthetase, EC 6.3.2.6
   ATP + L-aspartate + phosphoribosyl-carboxy-aminoimidazole => 5'-phosphoribosyl-4-(N-succinocarboxamide)-5-aminoimidazole + ADP + H+ + phosphate  (cytoplasm)
   Genes: ADE1 [YAR015W]

25. adenylosuccinate lyase (AICAR), EC 4.3.2.2
   5'-phosphoribosyl-4-(N-succinocarboxamide)-5-aminoimidazole => AICAR + fumarate  (cytoplasm)
   Genes: ADE13 [YLR359W]

26. phosphoribosylaminoimidazolecarboxamide formyltransferase, EC 2.1.2.3, 3.5.4.10
   10-formyl-THF + AICAR <=> phosphoribosyl-formamido-carboxamide + THF  (cytoplasm)
   Genes: ADE17 [YMR120C]

27. guanosine phosphorylase, EC 2.4.2.1
   guanosine + phosphate <=> alpha-D-ribose 1-phosphate(2-) + guanine  (cytoplasm)
   Genes: PNP1 [YLR209C]

28. guanine deaminase, EC 3.5.4.3
   guanine + H+ + H2O => 9H-xanthine + ammonium  (cytoplasm)
   Genes: ADY3 [YDL239C]

29. 3',5'-cyclic-nucleotide phosphodiesterase, EC 3.1.4.53
   3',5'-cyclic GMP + H2O => GMP + H+  (cytoplasm)
   Genes: PDE2 [YOR360C]

30. 3',5'-cyclic-nucleotide phosphodiesterase, EC 3.1.4.53
   3',5'-cyclic CMP + H2O => CMP + H+  (cytoplasm)
   Genes: PDE2 [YOR360C]

31. adenine deaminase, EC 3.5.4.2
   adenine + H+ + H2O => ammonium + hypoxanthine  (cytoplasm)
   Genes: AAH1 [YNL141W]

32. adenosine deaminase, EC 3.5.4.2
   adenosine + H+ + H2O => ammonium + inosine  (cytoplasm)
   Genes: AAH1 [YNL141W]

33. adenosine kinase, EC 2.7.1.20
   adenosine + ATP => ADP + AMP + H+  (cytoplasm)
   Genes: ADO1 [YJR105W]

34. adenosine monophosphate deaminase, EC 3.5.4.6
   AMP + H+ + H2O => ammonium + IMP  (cytoplasm)
   Genes: AMD1 [YML035C]

35. adenylate cyclase, EC 4.6.1.1
   ATP => 3',5'-cyclic AMP + diphosphate  (cytoplasm)
   Genes: CYR1 [YJL005W]

36. 3',5'-cyclic-nucleotide phosphodiesterase, EC 3.1.4.17, 3.1.4.53
   3',5'-cyclic AMP + H2O => AMP + H+  (cytoplasm)
   Genes: PDE1 [YGL248W] or PDE2 [YOR360C]

37. adenylate kinase, EC 2.7.4.3
   AMP + ATP => 2 ADP  (cytoplasm)
   Genes: FAP7 [YDL166C] or ADK1 [YDR226W]

38. adenylate kinase, EC 2.7.4.10
   AMP + ATP => 2 ADP  (mitochondrion)
   Genes: ADK2 [YER170W]

39. adenylate kinase (GTP), EC 2.7.4.10
   AMP + GTP <=> ADP + GDP  (mitochondrion)
   Genes: ADK2 [YER170W]

40. allantoinase, reaction, EC 3.5.2.5
   allantoin + H2O <=> allantoate + H+  (cytoplasm)
   Genes: DAL1 [YIR027C]

41. allantoate amidinohydrolase, EC 3.5.3.4
   allantoate + H2O <=> urea + ureidoglycolic acid  (cytoplasm)
   Genes: DAL2 [YIR029W]

42. ureidoglycolate hydrolase, EC 4.3.2.3
   2 H+ + H2O + ureidoglycolic acid => 2 ammonium + CO2 + glyoxylate  (cytoplasm)
   Genes: DAL3 [YIR032C] or yHMPu5000035296_Priceomyces_carsonii@Seq_5126 or Metschnikowia_continentalis@Seq_2992 or yHMPu5000034932_Kuraishia_ogatae@Seq_2059

43. ATP adenylyltransferase, EC 2.7.7.5, 2.7.7.53
   ADP + ATP + H+ => P(1),P(4)-bis(5'-adenosyl) tetraphosphate + phosphate  (cytoplasm)
   Genes: APA2 [YDR530C]

44. Ap4A hydrolase, EC 3.6.1.29
   H2O + P(1),P(4)-bis(5'-adenosyl) tetraphosphate <=> 2 ADP + 2 H+  (cytoplasm)
   Genes: HNT2 [YDR305C]

45. ATP adenylyltransferase, EC 2.7.7.5, 2.7.7.53
   ADP + GTP + H+ => P1-(5'-adenosyl),P4-(5'-guanosyl) tetraphosphate + phosphate  (cytoplasm)
   Genes: APA2 [YDR530C]

46. ATP adenylyltransferase, EC 2.7.7.5, 2.7.7.53
   GDP + GTP + H+ => P(1),P(4)-bis(5'-guanosyl) tetraphosphate + phosphate  (cytoplasm)
   Genes: APA2 [YDR530C]

47. ATPase, cytosolic, EC 3.6.1.5, 3.6.3.6
   ATP [cytoplasm] + H2O [cytoplasm] => ADP [cytoplasm] + H+ [extracellular] + phosphate [cytoplasm]
   Genes: (PMP1 [YCR024C-A] and PMP2 [YEL017C-A] and PMA2 [YPL036W]) or YND1 [YER005W]

48. deoxyadenosine deaminase, EC 3.5.4.2
   2'-deoxyadenosine + H+ + H2O => 2'-deoxyinosine + ammonium  (cytoplasm)
   Genes: AAH1 [YNL141W]

49. deoxyguanylate kinase (dGMP:ATP), EC 2.7.4.8
   ATP + dGMP <=> ADP + dGDP  (cytoplasm)
   Genes: GUK1 [YDR454C]

50. nucleoside diphosphate kinase, EC 2.7.4.6
   ATP + dGDP => ADP + dGTP  (cytoplasm)
   Genes: YNK1 [YKL067W]

51. nucleoside diphosphatase, EC 3.6.1.5
   ADP + H2O => AMP + H+ + phosphate  (cytoplasm)
   Genes: YND1 [YER005W]

52. nucleoside diphosphatase, EC 3.6.1.5
   GDP + H2O => GMP + H+ + phosphate  (cytoplasm)
   Genes: YND1 [YER005W]

53. nucleoside diphosphatase, EC 3.6.1.5
   H2O + UDP => H+ + phosphate + UMP  (cytoplasm)
   Genes: YND1 [YER005W]

54. nucleoside diphosphate kinase, EC 2.7.4.6
   ATP + dTDP => ADP + dTTP  (cytoplasm)
   Genes: YNK1 [YKL067W]

55. nucleoside diphosphate kinase, EC 2.7.4.6
   ATP + GDP => ADP + GTP  (cytoplasm)
   Genes: YNK1 [YKL067W]

56. nucleoside diphosphate kinase, EC 2.7.4.6
   ATP + dIDP <=> ADP + dITP  (cytoplasm)
   Genes: YNK1 [YKL067W]

57. nucleoside diphosphate kinase, EC 2.7.4.6
   ATP + dUDP <=> ADP + dUTP  (cytoplasm)
   Genes: YNK1 [YKL067W]

58. nucleoside triphosphatase, EC 3.6.1.5
   GTP + H2O => GDP + H+ + phosphate  (cytoplasm)
   Genes: FUN12 [YAL035W] or DNM1 [YLL001W] or YND1 [YER005W]

59. nucleoside-diphosphate kinase (ATP:UDP), EC 2.7.4.6
   ATP + UDP => ADP + UTP  (cytoplasm)
   Genes: YNK1 [YKL067W]

60. nucleoside triphosphatase, EC 3.6.1.5
   H2O + UTP => H+ + phosphate + UDP  (cytoplasm)
   Genes: YND1 [YER005W]

61. phosphoglucomutase, EC 5.4.2.2
   D-glucose 6-phosphate <=> D-glucose 1-phosphate  (cytoplasm)
   Genes: PGM1 [YKL127W]

62. purine-nucleoside phosphorylase, EC 2.4.2.1, 2.4.2.28, 3.2.2.3
   nicotinamide ribose + phosphate => alpha-D-ribose 1-phosphate(2-) + H+ + nicotinamide  (cytoplasm)
   Genes: URH1 [YDR400W] and MEU1 [YLR017W] and PNP1 [YLR209C]

63. guanosine phosphorylase, EC 2.4.2.1
   guanosine + phosphate <=> alpha-D-ribose 1-phosphate(2-) + guanine  (mitochondrion)
   Genes: PNP1 [YLR209C]

64. pyruvate kinase, EC 2.7.1.40
   ADP + H+ + phosphoenolpyruvate => ATP + pyruvate  (cytoplasm)
   Genes: PYK2 [YOR347C]

65. ribonucleotide reductase, EC 1.17.4.1
   ADP + TRX1 => dADP + H2O + TRX1 disulphide  (cytoplasm)
   Genes: RNR1 [YER070W] or RNR4 [YGR180C] or RNR2 [YJL026W]

66. ribonucleotide reductase, EC 1.17.4.1
   ADP + TRX1 => dADP + H2O + TRX1 disulphide  (nucleus)
   Genes: RNR1 [YER070W] or RNR4 [YGR180C] or RNR2 [YJL026W]

67. ribonucleotide reductase, EC 1.17.4.1
   CDP + TRX1 => dCDP + H2O + TRX1 disulphide  (nucleus)
   Genes: RNR1 [YER070W] or RNR4 [YGR180C] or RNR2 [YJL026W]

68. ribonucleotide reductase, EC 1.17.4.1
   GDP + TRX1 => dGDP + H2O + TRX1 disulphide  (cytoplasm)
   Genes: RNR1 [YER070W] or RNR4 [YGR180C] or RNR2 [YJL026W]

69. ribonucleotide reductase, EC 1.17.4.1
   GDP + TRX1 => dGDP + H2O + TRX1 disulphide  (nucleus)
   Genes: RNR1 [YER070W] or RNR4 [YGR180C] or RNR2 [YJL026W]

70. sulfate adenylyltransferase, EC 2.7.7.4
   ATP + H+ + sulphate => 5'-adenylyl sulfate + diphosphate  (cytoplasm)
   Genes: MET3 [YJR010W]

71. adenylyl-sulfate kinase, EC 2.7.1.25
   5'-adenylyl sulfate + ATP => 3'-phospho-5'-adenylyl sulfate + ADP + H+  (cytoplasm)
   Genes: MET14 [YKL001C]

72. sulfate adenylyltransferase (ADP), EC 2.7.7.5, 2.7.7.53
   ADP + H+ + sulphate => 5'-adenylyl sulfate + phosphate  (cytoplasm)
   Genes: APA2 [YDR530C]

73. nucleoside diphosphatase, EC 3.6.1.5
   CDP + H2O => CMP + H+ + phosphate  (cytoplasm)
   Genes: YND1 [YER005W]

74. nucleoside diphosphatase, EC 3.6.1.5
   H2O + IDP => H+ + IMP + phosphate  (cytoplasm)
   Genes: YND1 [YER005W]

75. nucleoside diphosphate kinase, EC 2.7.4.6
   ATP + CDP => ADP + CTP  (cytoplasm)
   Genes: YNK1 [YKL067W]

76. nucleoside triphosphatase, EC 3.6.1.5
   CTP + H2O => CDP + H+ + phosphate  (cytoplasm)
   Genes: YND1 [YER005W]

77. ribonucleotide reductase, EC 1.17.4.1
   CDP + TRX1 => dCDP + H2O + TRX1 disulphide  (cytoplasm)
   Genes: RNR1 [YER070W] or RNR4 [YGR180C] or RNR2 [YJL026W]

78. nucleoside diphosphate kinase, EC 2.7.4.6
   ATP + dCDP => ADP + dCTP  (cytoplasm)
   Genes: YNK1 [YKL067W]

79. nucleoside diphosphate kinase, EC 2.7.4.6
   ATP + IDP => ADP + ITP  (cytoplasm)
   Genes: YNK1 [YKL067W]

80. nucleoside triphosphatase, EC 3.6.1.5
   H2O + ITP => H+ + IDP + phosphate  (cytoplasm)
   Genes: YND1 [YER005W] or Fusarium_graminearum@Seq_2932